Coenzyme F0 biosynthesis in Nocardiopsis sinuspersici

Class: Cofactor biosynthesis. Proteins placed by automatic annotation (unreviewed entries).

Member: 5-amino-6-(D-ribitylamino)uracil--L-tyrosine 4-hydroxyphenyl transferase (EC 2.5.1.147); 7,8-didemethyl-8-hydroxy-5-deazariboflavin synthase (EC 4.3.1.32). Genes: fbiC (NOSIN_17180, A0A1V3CA77)
  5-amino-6-(D-ribitylamino)uracil + L-tyrosine + S-adenosyl-L-methionine = 5-amino-5-(4-hydroxybenzyl)-6-(D-ribitylimino)-5,6-dihydrouracil + 2-iminoacetate + 5'-deoxyadenosine + L-methionine + H(+) [RHEA:55200]
  5-amino-5-(4-hydroxybenzyl)-6-(D-ribitylimino)-5,6-dihydrouracil + S-adenosyl-L-methionine = 7,8-didemethyl-8-hydroxy-5-deazariboflavin + 5'-deoxyadenosine + L-methionine + NH4(+) + H(+) [RHEA:55204]
